LPS core biosynthesis in Vibrio halioticoli NBRC 102217

Class: Bacterial outer membrane biogenesis. Proteins placed by automatic annotation (unreviewed entries).

Member: D-glycero-beta-D-manno-heptose 1-phosphate adenylyltransferase (EC 2.7.7.70); D-glycero-beta-D-manno-heptose-7-phosphate kinase (EC 2.7.1.167). Genes: hldE (VHA01S_027_00220, V5FIY3)
  D-glycero-beta-D-manno-heptose 1-phosphate + ATP + H(+) = ADP-D-glycero-beta-D-manno-heptose + diphosphate [RHEA:27465]
  D-glycero-beta-D-manno-heptose 7-phosphate + ATP = D-glycero-beta-D-manno-heptose 1,7-bisphosphate + ADP + H(+) [RHEA:27473]
Member: lipid IVA 3-deoxy-D-manno-octulosonic acid transferase (EC 2.4.99.12). Genes: VHA01S_003_00400 (V5EYU4)
  lipid IVA (E. coli) + CMP-3-deoxy-beta-D-manno-octulosonate = alpha-Kdo-(2->6)-lipid IVA (E. coli) + CMP + H(+) [RHEA:28066]
Member: 3-deoxy-D-manno-octulosonic acid kinase (EC 2.7.1.166). Genes: kdkA (VHA01S_003_00390, V5FA85)
  an alpha-Kdo-(2->6)-lipid IVA + ATP = a 4-O-phospho-alpha-Kdo-(2->6)-lipid IVA + ADP + H(+) [RHEA:74271]
